Organism: Sphingorhabdus lacus. Proteins placed by automatic annotation (unreviewed entries).

Sub-pathway: dimethylallyl diphosphate from (2E)-4-hydroxy-3-methylbutenyl diphosphate
Step 1 of 1: 4-hydroxy-3-methylbut-2-enyl diphosphate reductase (EC 1.17.7.4). Genes: ispH (EUU25_06790, A0A6I6LD06)
  isopentenyl diphosphate + 2 oxidized [2Fe-2S]-[ferredoxin] + H2O = (2E)-4-hydroxy-3-methylbut-2-enyl diphosphate + 2 reduced [2Fe-2S]-[ferredoxin] + 2 H(+) [RHEA:24488]
  dimethylallyl diphosphate + 2 oxidized [2Fe-2S]-[ferredoxin] + H2O = (2E)-4-hydroxy-3-methylbut-2-enyl diphosphate + 2 reduced [2Fe-2S]-[ferredoxin] + 2 H(+) [RHEA:24825]

Pathway: dimethylallyl diphosphate biosynthesis (isoprenoid biosynthesis) in Sphingorhabdus lacus.
